Sec pathway in Chitinimonas arctica R3-44

Genome GCF_007431345.1 (Betaproteobacteria); 8 of 9 orthologous groups present.

- SecA, Preprotein translocase subunit SecA (COG0653): FNU76_RS10530 (WP_144278158.1, 902 aa)
- SecB, Preprotein translocase subunit SecB (COG1952): FNU76_RS13740 (WP_144278736.1, 155 aa)
- SecE, Preprotein translocase subunit SecE (COG0690): FNU76_RS08465 (WP_144277791.1, 117 aa)
- SecG, Protein translocase subunit SecG (COG1314): FNU76_RS15520 (WP_144279040.1, 117 aa)
- SecY, Preprotein translocase subunit SecY (COG0201): FNU76_RS08300 (WP_144277762.1, 438 aa)
- Srp, Signal recognition particle GTPase Srp/Ffh (COG0541): FNU76_RS08210 (WP_144277746.1, 449 aa)
- FtsY, Signal recognition particle GTPase FtsY (COG0552): FNU76_RS07670 (WP_223879262.1, 393 aa)
- YidC, Membrane protein insertase Oxa1/YidC/SpoIIIJ (COG0706): FNU76_RS11160 (WP_144278270.1, 549 aa)
Not found in this genome: Oxa1 (COG1422)
